A KEGG organism pathway
Organism: Methanoculleus receptaculi (Prokaryotes > Archaea > Methanobacteriota > Methanoculleus)
The steps and any description are KEGG's general ones. This genome's genes are matched to them by orthology.

Reaction sequence 1:
(1) Glycerone phosphate <=> D-Glyceraldehyde 3-phosphate. D-Glyceraldehyde 3-phosphate <=> Glycerone phosphate (R01015, EC 5.3.1.1). Catalysed by triosephosphate isomerase (TIM): tpiA (R6Y96_03055).
(2) D-Glyceraldehyde 3-phosphate <=> 3-Phospho-D-glyceroyl phosphate. D-Glyceraldehyde 3-phosphate + Orthophosphate + NAD+ <=> 3-Phospho-D-glyceroyl phosphate + NADH + H+ (R01061, EC 1.2.1.59). Catalysed by glyceraldehyde-3-phosphate dehydrogenase (NAD(P)+) (phosphorylating): R6Y96_01865. Alternatively: D-Glyceraldehyde 3-phosphate + Orthophosphate + NADP+ <=> 3-Phospho-D-glyceroyl phosphate + NADPH + H+ (R01063, EC 1.2.1.59). Catalysed by glyceraldehyde-3-phosphate dehydrogenase (NAD(P)+) (phosphorylating): R6Y96_01865.
(3) 3-Phospho-D-glyceroyl phosphate <=> 3-Phospho-D-glycerate. ATP + 3-Phospho-D-glycerate <=> ADP + 3-Phospho-D-glyceroyl phosphate (R01512, EC 2.7.2.3). Catalysed by phosphoglycerate kinase: R6Y96_02075.
(4) 3-Phospho-D-glycerate <=> 2-Phospho-D-glycerate. 2-Phospho-D-glycerate <=> 3-Phospho-D-glycerate (R01518, EC 5.4.2.12). Catalysed by 2,3-bisphosphoglycerate-independent phosphoglycerate mutase: R6Y96_04135, R6Y96_09345.
(5) 2-Phospho-D-glycerate <=> Phosphoenolpyruvate. 2-Phospho-D-glycerate <=> Phosphoenolpyruvate + H2O (R00658, EC 4.2.1.11). Catalysed by enolase 1/2/3: R6Y96_08725.
(6) Phosphoenolpyruvate => Pyruvate. ATP + Pyruvate <=> ADP + Phosphoenolpyruvate (R00200, EC 2.7.1.40). Catalysed by pyruvate kinase: pyk (R6Y96_10280).

Reaction sequence 2 (genes listed for only part of it):
(1) alpha-D-Glucose => alpha-D-Glucose 6-phosphate. ATP + alpha-D-Glucose <=> ADP + alpha-D-Glucose 6-phosphate (R01786, EC 2.7.1.2). Catalysed by glucokinase: R6Y96_01850.
(2) alpha-D-Glucose 6-phosphate <=> D-Fructose 6-phosphate (R13199, EC 5.3.1.9). Catalysed by glucose-6-phosphate isomerase, archaeal: R6Y96_10125.
(3) D-Fructose 6-phosphate => D-Fructose 1,6-bisphosphate. Reaction R00756 or R05805. No gene is listed for this step.
(4) D-Fructose 1,6-bisphosphate <=> Glycerone phosphate + D-Glyceraldehyde 3-phosphate (R01068, EC 4.1.2.13). Catalysed by fructose 1,6-bisphosphate aldolase/phosphatase: fbp (R6Y96_06335); fructose-bisphosphate aldolase / 2-amino-3,7-dideoxy-D-threo-hept-6-ulosonate synthase: R6Y96_03100, R6Y96_03105.
(5) Glycerone phosphate <=> D-Glyceraldehyde 3-phosphate. Reaction R01015 (tpiA), as in step 1 of reaction sequence 1.
(6) D-Glyceraldehyde 3-phosphate <=> 3-Phospho-D-glyceroyl phosphate. Reaction R01061 (R6Y96_01865), as in step 2 of reaction sequence 1. Alternatively: Reaction R01063 (R6Y96_01865), as in step 2 of reaction sequence 1.
(7) 3-Phospho-D-glyceroyl phosphate <=> 3-Phospho-D-glycerate. Reaction R01512 (R6Y96_02075), as in step 3 of reaction sequence 1.
(8) 3-Phospho-D-glycerate <=> 2-Phospho-D-glycerate. Reaction R01518 (R6Y96_04135, R6Y96_09345), as in step 4 of reaction sequence 1.
(9) 2-Phospho-D-glycerate <=> Phosphoenolpyruvate. Reaction R00658 (R6Y96_08725), as in step 5 of reaction sequence 1.
(10) Phosphoenolpyruvate => Pyruvate. Reaction R00200 (pyk), as in step 6 of reaction sequence 1.

Further reactions:
D-Fructose 1,6-bisphosphate => D-Fructose 6-phosphate. D-Fructose 1,6-bisphosphate + H2O <=> D-Fructose 6-phosphate + Orthophosphate (R00762, EC 3.1.3.11). Catalysed by fructose 1,6-bisphosphate aldolase/phosphatase: fbp.
Pyruvate <=> Acetyl-CoA. 2 Reduced ferredoxin + Acetyl-CoA + CO2 + 2 H+ <=> 2 Oxidized ferredoxin + Pyruvate + CoA (R01196, EC 1.2.7.1, 1.2.7.11). Catalysed by pyruvate ferredoxin oxidoreductase alpha subunit: R6Y96_01400, R6Y96_09380; pyruvate ferredoxin oxidoreductase beta subunit: R6Y96_01395, R6Y96_09385; pyruvate ferredoxin oxidoreductase delta subunit: R6Y96_01410, R6Y96_09375; pyruvate ferredoxin oxidoreductase gamma subunit: R6Y96_01405, R6Y96_09370; 2-oxoglutarate/2-oxoacid ferredoxin oxidoreductase subunit alpha: R6Y96_00485, R6Y96_04700; 2-oxoglutarate/2-oxoacid ferredoxin oxidoreductase subunit beta: R6Y96_00490, R6Y96_04705.
Enzyme N6-(dihydrolipoyl)lysine <=> Enzyme N6-(lipoyl)lysine. Enzyme N6-(dihydrolipoyl)lysine + NAD+ <=> Enzyme N6-(lipoyl)lysine + NADH + H+ (R07618, EC 1.8.1.4). Catalysed by dihydrolipoyl dehydrogenase: R6Y96_10150.
beta-D-Glucose => beta-D-Glucose 6-phosphate. ATP + beta-D-Glucose <=> ADP + beta-D-Glucose 6-phosphate (R01600, EC 2.7.1.2). Catalysed by glucokinase: R6Y96_01850.
alpha-D-Glucose 6-phosphate <=> beta-D-Glucose 6-phosphate (R02739, EC 5.3.1.9). Catalysed by glucose-6-phosphate isomerase, archaeal: R6Y96_10125.
alpha-D-Glucose 6-phosphate <=> beta-D-Fructose 6-phosphate (R02740, EC 5.3.1.9). Catalysed by glucose-6-phosphate isomerase, archaeal: R6Y96_10125.
Pyruvate <=> Phosphoenolpyruvate. ATP + Pyruvate + H2O <=> AMP + Phosphoenolpyruvate + Orthophosphate (R00199, EC 2.7.9.2). Catalysed by pyruvate, water dikinase: ppsA (R6Y96_08925).
Acetate => Acetyl-CoA. ATP + Acetate + CoA <=> AMP + Diphosphate + Acetyl-CoA (R00235, EC 6.2.1.1). Catalysed by acetyl-CoA synthetase: acs (R6Y96_05760), R6Y96_07845, R6Y96_08320.
D-Glucose 1-phosphate <=> alpha-D-Glucose 6-phosphate (R00959, EC 5.4.2.2). Catalysed by phosphomannomutase / phosphoglucomutase: glmM (R6Y96_06225).

The pathway described above: Glycolysis / Gluconeogenesis - Methanoculleus receptaculi
KEGG pathway mrc00010
Class: Metabolism > Carbohydrate metabolism

Glycolysis is the process of converting glucose into pyruvate and generating small amounts of ATP (energy) and NADH (reducing power). It is a central pathway that produces important precursor metabolites: six-carbon compounds of glucose-6P and fructose-6P and three-carbon compounds of glycerone-P, glyceraldehyde-3P, glycerate-3P, phosphoenolpyruvate, and pyruvate. Acetyl-CoA, another important precursor metabolite, is produced by oxidative decarboxylation of pyruvate. When the enzyme genes of this pathway are examined in completely sequenced genomes, the reaction steps of three-carbon compounds from glycerone-P to pyruvate form a conserved core module, which is found in almost all organisms and which sometimes contains operon structures in bacterial genomes. Gluconeogenesis is a synthesis pathway of glucose from noncarbohydrate precursors. It is essentially a reversal of glycolysis with minor variations of alternative paths.

Modules complete in this genome:
Glycolysis, core module involving three-carbon compounds (M00002)
Pyruvate oxidation, pyruvate => acetyl-CoA (M00307)
